Organism: Oryza alta
Source: MapMan bin assignment (PLAZA 5.0)

Genes assigned to this bin (2):
- GWHGAZTO076414
- GWHGAZTO026528

MapMan bin: Protein homeostasis > proteolysis > metallopeptidase activities > M8-class metalloprotease (Leishmanolysin)
Identifier: 19.4.5.2
Parent bin: Protein homeostasis > proteolysis > metallopeptidase activities
